Leucopelargonidin and leucocyanidin biosynthesis

Organism: Arachis duranensis
Source: Plant Reactome R-ADU-1119415

Inferred computationally, by protein orthology, from the curated rice pathway; names of forms and residue numbers follow that pathway's proteins.

Part of: Secondary metabolism

Steps (the source gives no order):

(1) dihydrokaempferol + NADPH + H+ + O2 -> dihydroquercetin + NADP+ + H2O
dihydrokaempferol + NADPH + H+ + O2 => dihydroquercetin + NADP+ + H2O
Compartment: cytosol
Catalysed by: Aradu.R6QT2, flavonoid 3'-monooxygenase activity (EC 1.14.14.82)
Where:
  dihydroquercetin = (+)-taxifolin

(2) eriodictyol+O2+alpha-ketoglutarate->dihydroquercetin+CO2+succinate
eriodictyol + O2 + 2OG => dihydroquercetin + CO2 + SUCCA
Compartment: cytosol
Catalysed by: Aradu.Q5M0R, flavanone 3-dioxygenase activity (EC 1.14.11.9)
Where:
  2OG = 2-oxoglutarate(2-)
  SUCCA = succinate(2-)

Participating genes (2): Aradu.Q5M0R, Aradu.R6QT2